Organism: Pseudobdellovibrio exovorus JSS, genome GCF_000348725.1 (Bdellovibrionota); 21 of 21 orthologous groups of one pathway present.

- RpsA, Ribosomal protein S1 (COG0539): A11Q_RS04215 (WP_015469545.1, 597 aa), A11Q_RS05320 (WP_015469766.1, 397 aa)
- RpsB, Ribosomal protein S2 (COG0052): A11Q_RS00670 (WP_015468846.1, 312 aa)
- RpsC, Ribosomal protein S3 (COG0092): A11Q_RS09580 (WP_015470611.1, 223 aa)
- RpsD, Ribosomal protein S4 or related protein (COG0522): A11Q_RS02955 (WP_015469303.1, 210 aa), A11Q_RS09495 (WP_015470594.1, 208 aa)
- RpsE, Ribosomal protein S5 (COG0098): A11Q_RS09530 (WP_015470601.1, 151 aa)
- RpsF, Ribosomal protein S6 (COG0360): A11Q_RS00150 (WP_015468740.1, 154 aa)
- RpsG, Ribosomal protein S7 (COG0049): A11Q_RS09625 (WP_015470620.1, 157 aa)
- RpsH, Ribosomal protein S8 (COG0096): A11Q_RS09545 (WP_015470604.1, 129 aa)
- RpsI, Ribosomal protein S9 (COG0103): A11Q_RS02730 (WP_015469257.1, 132 aa)
- RpsJ, Ribosomal protein S10 (COG0051): A11Q_RS09615 (WP_015470618.1, 105 aa)
- RpsK, Ribosomal protein S11 (COG0100): A11Q_RS09500 (WP_041575222.1, 128 aa)
- RpsL, Ribosomal protein S12 (COG0048): A11Q_RS09630 (WP_015470621.1, 124 aa)
- RpsM, Ribosomal protein S13 (COG0099): A11Q_RS09505 (WP_015470596.1, 124 aa)
- RpsN, Ribosomal protein S14 (COG0199): A11Q_RS09550 (WP_015470605.1, 101 aa)
- RpsO, Ribosomal protein S15P/S13E (COG0184): A11Q_RS07770 (WP_015470255.1, 89 aa)
- RpsP, Ribosomal protein S16 (COG0228): A11Q_RS06300 (WP_015469960.1, 97 aa)
- RpsQ, Ribosomal protein S17 (COG0186): A11Q_RS09565 (WP_015470608.1, 91 aa)
- RpsR, Ribosomal protein S18 (COG0238): A11Q_RS03895 (WP_015469481.1, 98 aa)
- RpsS, Ribosomal protein S19 (COG0185): A11Q_RS09590 (WP_015470613.1, 96 aa)
- RpsT, Ribosomal protein S20 (COG0268): A11Q_RS04510 (WP_015469604.1, 90 aa)
- RpsU, Ribosomal protein S21 (COG0828): A11Q_RS02065 (WP_015469125.1, 66 aa)

Pathway or system: Ribosome 30S subunit.
